MapMan bin: Cellular respiration > glycolysis > cytosolic glycolysis > phosphoglycerate kinase
Species: Brassica napus
Database: MapMan bin assignment (PLAZA 5.0)
Identifier: 2.1.1.5
Parent bin: Cellular respiration > glycolysis > cytosolic glycolysis

Genes assigned to this bin (6):
A02p22960, A07p27080, A07p44580, C02p36710, C06p29820, C06p53420
